A KEGG organism pathway
Organism: Chlamydia gallinacea (Prokaryotes > Bacteria > Chlamydiota > Chlamydia)
Projected from a reference pathway through KEGG orthologs, so not all of it need apply to this organism.

Reactions:
Thiamin diphosphate => Thiamin triphosphate. Thiamin diphosphate + ADP <=> Thiamin triphosphate + AMP (R11319, EC 2.7.4.3). Catalysed by adenylate kinase: M787_000600, M787_004425.
D-Glyceraldehyde 3-phosphate + Pyruvate => 1-Deoxy-D-xylulose 5-phosphate. Pyruvate + D-Glyceraldehyde 3-phosphate <=> 1-Deoxy-D-xylulose 5-phosphate + CO2 (R05636, EC 2.2.1.7). Catalysed by 1-deoxy-D-xylulose-5-phosphate synthase: M787_003365.
[Enzyme]-cysteine + L-Cysteine => [Enzyme]-S-sulfanylcysteine. [Enzyme]-cysteine + L-Cysteine <=> [Enzyme]-S-sulfanylcysteine + L-Alanine (R07460, EC 2.8.1.7). Catalysed by cysteine desulfurase: M787_001360, M787_003780.

This pathway is Thiamine metabolism - Chlamydia gallinacea.
KEGG pathway cgz00730
Class: Metabolism > Metabolism of cofactors and vitamins
